AMP biosynthesis via salvage pathway in Ewingella americana

Class: Purine metabolism. Proteins placed by automatic annotation (unreviewed entries).

Sub-pathway: AMP from ADP
Step 1 of 1: adenylate kinase (EC 2.7.4.3). Genes: adk (EAH77_04725, A0A502GPS2)
  AMP + ATP = 2 ADP [RHEA:12973]

Sub-pathway: AMP from adenine
Step 1 of 1: adenine phosphoribosyltransferase (EC 2.4.2.7). Genes: apt (EAH77_04775, A0A502GPT1)
  AMP + diphosphate = 5-phospho-alpha-D-ribose 1-diphosphate + adenine [RHEA:16609]
